DTTP biosynthesis in Angiostrongylus cantonensis

Class: Pyrimidine metabolism. Proteins placed by automatic annotation (unreviewed entries).

Member: thymidylate synthase (EC 2.1.1.45). Genes: A0A0K0CT80
  dUMP + (6R)-5,10-methylene-5,6,7,8-tetrahydrofolate = 7,8-dihydrofolate + dTMP [RHEA:12104]
